Organism: Sinorhizobium fredii NGR234. Proteins placed by automatic annotation (unreviewed entries).

Sub-pathway: 1-deoxy-D-xylulose 5-phosphate from D-glyceraldehyde 3-phosphate and pyruvate
Step 1 of 1: 1-deoxy-D-xylulose-5-phosphate synthase (EC 2.2.1.7). Genes: dxs (NGR_c04950, C3MHG3)
  D-glyceraldehyde 3-phosphate + pyruvate + H(+) = 1-deoxy-D-xylulose 5-phosphate + CO2 [RHEA:12605]

Pathway: 1-deoxy-D-xylulose 5-phosphate biosynthesis (metabolic intermediate biosynthesis) in Sinorhizobium fredii NGR234.
